D-gluconate degradation in Cardinalis cardinalis

Class: Carbohydrate acid metabolism. Proteins placed by automatic annotation (unreviewed entries).

Member: gluconokinase (EC 2.7.1.12). Genes: Idnk (CARCAR_R11495, A0A7K5MDR8)
  D-gluconate + ATP = 6-phospho-D-gluconate + ADP + H(+) [RHEA:19433]
